MapMan bin: Carbohydrate metabolism > starch metabolism > biosynthesis > starch synthase activities > starch synthase (SSIII)
Species: Oryza sativa ssp. japonica
Database: MapMan bin assignment (PLAZA 5.0)
Identifier: 3.2.2.4.3
Parent bin: Carbohydrate metabolism > starch metabolism > biosynthesis > starch synthase activities

Genes assigned to this bin (2):
- LOC9268758 (soluble starch synthase 3a, chloroplastic/amyloplastic-like)
- LOC4337056 (starch synthase 3, chloroplastic/amyloplastic)
